Regulon: LOC_Os10g41200 targets
Species: Oryza sativa Japonica Group
Database: PlantRegMap
Family: MYB_related
Method: promoter motif matches that lie in conserved elements or pass the FunTFBS conservation filter

Targets with a functional binding site (FunTFBS) (47):
LOC_Os07g03170, LOC_Os03g58650, LOC_Os04g20920, LOC_Os11g29980, LOC_Os08g25900, LOC_Os02g44630, LOC_Os12g09610, LOC_Os01g48020, LOC_Os01g45830, LOC_Os07g38300, LOC_Os12g04130, LOC_Os01g03020, LOC_Os01g73550, LOC_Os02g51020, LOC_Os05g05310, LOC_Os01g31690, LOC_Os02g22130, LOC_Os01g42090, LOC_Os07g43040, LOC_Os04g44840, LOC_Os04g17064, LOC_Os01g47340, LOC_Os11g37944, LOC_Os04g11730, LOC_Os12g17100,
LOC_Os02g53090, LOC_Os12g25770, LOC_Os01g66480, LOC_Os02g09850, LOC_Os07g34030, LOC_Os03g58640, LOC_Os11g42170, LOC_Os08g41090, LOC_Os01g40020, LOC_Os11g03570, LOC_Os05g17604, LOC_Os08g39940, LOC_Os07g29520, LOC_Os10g25230, LOC_Os08g40230, LOC_Os11g42420, LOC_Os08g37660, LOC_Os01g73540, LOC_Os05g02520, LOC_Os03g48440, LOC_Os07g41840, LOC_Os01g42010

Targets with a motif in a conserved element (100):
LOC_Os01g03170, LOC_Os01g07970, LOC_Os01g12710, LOC_Os01g27230, LOC_Os01g39740, LOC_Os01g40710, LOC_Os01g49310, LOC_Os01g70750, LOC_Os01g71330, LOC_Os02g02210, LOC_Os02g03800, LOC_Os02g20700, LOC_Os02g24170, LOC_Os02g24574, LOC_Os02g34350, LOC_Os02g41840, LOC_Os03g03110, LOC_Os03g04440, LOC_Os03g22270, LOC_Os03g30830, LOC_Os03g30920, LOC_Os03g33190, LOC_Os03g47760, LOC_Os03g53270, LOC_Os03g53440,
LOC_Os03g55670, LOC_Os03g61260, LOC_Os03g61780, LOC_Os04g02880, LOC_Os04g08740, LOC_Os04g10970, LOC_Os04g11550, LOC_Os04g38580, LOC_Os04g43660, LOC_Os04g45080, LOC_Os04g46450, LOC_Os04g46530, LOC_Os04g49250, LOC_Os04g52725, LOC_Os04g56470, LOC_Os05g09530, LOC_Os05g12481, LOC_Os05g14370, LOC_Os05g26670, LOC_Os05g30010, LOC_Os05g33520, LOC_Os05g44100, LOC_Os05g44330, LOC_Os06g02160, LOC_Os06g02870,
LOC_Os06g28340, LOC_Os06g28620, LOC_Os06g28950, LOC_Os06g39728, LOC_Os06g39752, LOC_Os07g01490, LOC_Os07g05480, LOC_Os07g07050, LOC_Os07g13380, LOC_Os07g22480, LOC_Os07g24160, LOC_Os07g48510, LOC_Os08g12140, LOC_Os08g14870, LOC_Os08g21740, LOC_Os08g33400, LOC_Os08g36910, LOC_Os08g39100, LOC_Os08g40530, LOC_Os09g01360, LOC_Os09g22020, LOC_Os09g22030, LOC_Os09g23340, LOC_Os09g24270, LOC_Os09g37620,
LOC_Os10g01500, LOC_Os10g07300, LOC_Os10g20090, LOC_Os10g21248, LOC_Os10g21272, LOC_Os10g21298, LOC_Os10g21402, LOC_Os10g25730, LOC_Os10g26150, LOC_Os10g32540, LOC_Os11g25290, LOC_Os11g25570, LOC_Os11g27780, LOC_Os11g30230, LOC_Os11g34720, LOC_Os11g35610, LOC_Os11g42110, LOC_Os12g22860, LOC_Os12g34056, LOC_Os12g34096, LOC_Os12g34102, LOC_Os12g34128, LOC_Os12g38640, LOC_Os12g38650, LOC_Os12g39930
